Thiamine metabolism in Anaerostipes hadrus ERR1022326
Subsystem of AGORA2 Anaerostipes hadrus ERR1022326, a genome-scale metabolic model of Anaerostipes hadrus ERR1022326, version 2.01. It holds 8 reactions and 12 genes.

- 5-amino-1-(5-phospho-D-ribosyl)imidazole + H2O => 4-Amino-5-hydroxymethyl-2-methylpyrimidine + glycolaldehyde + 0.5 O2 + phosphate in the cytosol. 4-amino-5-hydroxymethyl-2-methylpyrimidine synthetase, encoded by ERR1022326.contigs.RAST.CDS.2896.
- 4-Amino-5-hydroxymethyl-2-methylpyrimidine + ATP => 4-Amino-2-methyl-5-phosphomethylpyrimidine + ADP + H+ in the cytosol. hydroxymethylpyrimidine kinase (ATP) (EC 2.7.1.49), encoded by ERR1022326.contigs.RAST.CDS.2607.
- 4-Amino-2-methyl-5-phosphomethylpyrimidine + ATP => 2-Methyl-4-amino-5-hydroxymethylpyrimidine diphosphate + ADP in the cytosol. phosphomethylpyrimidine kinase (EC 2.7.4.7), encoded by ERR1022326.contigs.RAST.CDS.2607.
- 2-Methyl-4-amino-5-hydroxymethylpyrimidine diphosphate + 4-Methyl-5-(2-phosphoethyl)-thiazole + H+ => Diphosphate + Thiamin monophosphate in the cytosol. thiamine-phosphate diphosphorylase (EC 2.5.1.3), encoded by ERR1022326.contigs.RAST.CDS.2351.
- 5-amino-1-(5-phospho-D-ribosyl)imidazole + H2O + NAD+ => 4-Amino-2-methyl-5-phosphomethylpyrimidine + 2 Formate + 3 H+ + NADH in the cytosol. 4-amino-2-methyl-5-phosphomethylpyrimidine synthetase, no gene assigned.
- 4-Methyl-5-(2-hydroxyethyl)-thiazole + ATP => 4-Methyl-5-(2-phosphoethyl)-thiazole + ADP + H+ in the cytosol. hydroxyethylthiazole kinase (EC 2.7.1.50), encoded by ERR1022326.contigs.RAST.CDS.2350.
- ATP + L-cysteine + 1-deoxy-D-xylulose 5-phosphate + L-tyrosine => 4-Hydroxy-benzyl alcohol + 4-Methyl-5-(2-phosphoethyl)-thiazole + L-alanine + AMP + CO2 + H2O + H+ + Diphosphate in the cytosol. thiazole phosphate synthesis, encoded by unknown gene and ERR1022326.contigs.RAST.CDS.886 and ERR1022326.contigs.RAST.CDS.2271 and (ERR1022326.contigs.RAST.CDS.278 or ERR1022326.contigs.RAST.CDS.2631 or ERR1022326.contigs.RAST.CDS.193 or ERR1022326.contigs.RAST.CDS.2387) and unknown gene and ERR1022326.contigs.RAST.CDS.885.
- ATP + Thiamin => AMP + H+ + Thiamine diphosphate in the cytosol. Thiamin Pyrophosphokinase (Ec 2.7.6.2), encoded by ERR1022326.contigs.RAST.CDS.1046.